Organism: Carpinus fangiana
Source: MapMan bin assignment (PLAZA 5.0)

Genes assigned to this bin (1):
- Cfa003531

MapMan bin: External stimuli response > symbiont > symbiosis signalling pathway > NSP1-NSP2 nodulation initiation complex > component NSP1
Identifier: 26.10.1.6.1
Parent bin: External stimuli response > symbiont > symbiosis signalling pathway > NSP1-NSP2 nodulation initiation complex
